A KEGG organism pathway
Organism: Saliniradius amylolyticus (Prokaryotes > Bacteria > other Gammaproteobacteria > Saliniradius)
Derived from the reference map by orthology, which does not show that the pathway is active here.

Reactions:
* 2-Hydroxy-2,4-pentadienoate => 4-Hydroxy-2-oxopentanoate. 2-Hydroxy-2,4-pentadienoate + H2O <=> 4-Hydroxy-2-oxopentanoate (R02601, EC 4.2.1.80). Catalysed by 2-keto-4-pentenoate hydratase: mhpD (HMF8227_02738).
* 4-Hydroxy-2-oxopentanoate => Acetaldehyde + Pyruvate. Acetaldehyde + Pyruvate <=> 4-Hydroxy-2-oxopentanoate (R00750, EC 4.1.3.39). Catalysed by 4-hydroxy-2-oxovalerate/4-hydroxy-2-oxohexanoate aldolase: bphI (HMF8227_02732).
* Acetaldehyde <=> Acetyl-CoA. Acetaldehyde + CoA + NAD+ <=> Acetyl-CoA + NADH + H+ (R00228, EC 1.2.1.10). Catalysed by acetaldehyde/propanal dehydrogenase: bphJ (HMF8227_02731).
* 2-Hydroxymuconate semialdehyde => 2-Hydroxymuconate. 2-Hydroxymuconate semialdehyde + NAD+ + H2O <=> 2-Hydroxymuconate + NADH + H+ (R02762, EC 1.2.1.85). Catalysed by aminomuconate-semialdehyde/2-hydroxymuconate-6-semialdehyde dehydrogenase: dmpC (HMF8227_02739).
* 2-Hydroxymuconate <=> gamma-Oxalocrotonate (R03966, EC 5.3.2.6). Catalysed by 4-oxalocrotonate tautomerase: praC (HMF8227_00381).
* gamma-Oxalocrotonate => 2-Hydroxy-2,4-pentadienoate. gamma-Oxalocrotonate <=> 2-Hydroxy-2,4-pentadienoate + CO2 (R02602, EC 4.1.1.77). Catalysed by 2-oxo-3-hexenedioate decarboxylase: hpaH (HMF8227_02737).
* 3-Oxoadipyl-CoA => Succinyl-CoA + Acetyl-CoA. Succinyl-CoA + Acetyl-CoA <=> CoA + 3-Oxoadipyl-CoA (R00829, EC 2.3.1.16). Catalysed by acetyl-CoA acyltransferase: fadA (HMF8227_01906), HMF8227_02839.
* 3-Hydroxypimeloyl-CoA => 3-Oxopimeloyl-CoA. 3-Hydroxypimeloyl-CoA + NAD+ <=> 3-Oxopimeloyl-CoA + NADH + H+ (R05305, EC 1.1.1.35). Catalysed by 3-hydroxyacyl-CoA dehydrogenase / enoyl-CoA hydratase / 3-hydroxybutyryl-CoA epimerase: fadJ (HMF8227_01905); 3-hydroxyacyl-CoA dehydrogenase / enoyl-CoA hydratase / 3-hydroxybutyryl-CoA epimerase / enoyl-CoA isomerase: fadB (HMF8227_02840).
* 3-Oxopimeloyl-CoA => Glutaryl-CoA. 3-Oxopimeloyl-CoA + CoA <=> Glutaryl-CoA + Acetyl-CoA (R05586, EC 2.3.1.16). Catalysed by acetyl-CoA acyltransferase: fadA, HMF8227_02839.
* Glutaryl-CoA => Crotonoyl-CoA. Glutaryl-CoA + Electron-transferring flavoprotein <=> Crotonoyl-CoA + Reduced electron-transferring flavoprotein + CO2 (R02488, EC 1.3.8.6). Catalysed by glutaryl-CoA dehydrogenase: gcdH (HMF8227_01068).
* Crotonoyl-CoA => (S)-3-Hydroxybutanoyl-CoA. (S)-3-Hydroxybutanoyl-CoA <=> Crotonoyl-CoA + H2O (R03026, EC 4.2.1.17). Catalysed by 3-hydroxyacyl-CoA dehydrogenase / enoyl-CoA hydratase / 3-hydroxybutyryl-CoA epimerase: fadJ; 3-hydroxyacyl-CoA dehydrogenase / enoyl-CoA hydratase / 3-hydroxybutyryl-CoA epimerase / enoyl-CoA isomerase: fadB.
* Acetoacetyl-CoA => Acetyl-CoA. 2 Acetyl-CoA <=> CoA + Acetoacetyl-CoA (R00238, EC 2.3.1.16, 2.3.1.9). Catalysed by acetyl-CoA C-acetyltransferase: atoB (HMF8227_00690), HMF8227_01315; acetyl-CoA acyltransferase: fadA, HMF8227_02839.
* Glutaconyl-1-CoA => Crotonoyl-CoA. Glutaconyl-1-CoA <=> Crotonoyl-CoA + CO2 (R03028, EC 1.3.8.6, 7.2.4.5). Catalysed by carboxybiotin decarboxylase: oadB (HMF8227_02229).

The pathway described above: Benzoate degradation - Saliniradius amylolyticus
KEGG pathway salh00362
Class: Metabolism > Xenobiotics biodegradation and metabolism
